Organism: Stackebrandtia nassauensis DSM 44728, genome GCF_000024545.1 (Actinomycetota); 1 of 14 orthologous groups of one pathway present.

- ArnR, Transcriptional regulator of archaellar expression ArnR (COG4742): SNAS_RS28340 (WP_041625228.1, 326 aa)
Not found in this genome: ArlA (COG1681), ArlJ (COG1955), ArlH (COG2874), ArlD (COG3351), ArlC (COG3352), ArlF (COG3353), ArlG (COG3354), AbfR1 (COG3355), ArlK (COG6082), ArlX (COG6090), CheF (COG2469), EarA (COG3373), TbsP (COG6084)

Pathway or system: Archaella.
